A KEGG organism pathway
Organism: Aciduricibacillus chroicocephali (Prokaryotes > Bacteria > Bacilli > Aciduricibacillus)
The steps and any description are KEGG's general ones. This genome's genes are matched to them by orthology.
Only part of this genome's gene assignments is listed here.

## Genes
QR721_01365: amino acid racemase [K01779; EC 5.1.1.13]

Name of this pathway: Nonribosomal peptide structures - Aciduricibacillus chroicocephali
KEGG pathway achp01054
Class: Metabolism > Metabolism of terpenoids and polyketides
